TIGAR
Organism: Homo sapiens

Predicted complexes listed under this subunit:
BPGM, TIGAR [hu.MAP]
NUDT16, TIGAR [hu.MAP]
ZNF501, TIGAR [hu.MAP3]